Organism: Mesembrinibis cayennensis. Proteins placed by automatic annotation (unreviewed entries).

Member: aldose 1-epimerase (EC 5.1.3.3). Genes: Galm (MESCAY_R12384, A0A7L0Q6B8)
  alpha-D-glucose = beta-D-glucose [RHEA:10264]
  alpha-D-galactose = beta-D-galactose [RHEA:28675]
Member: UDP-glucose--hexose-1-phosphate uridylyltransferase (EC 2.7.7.12). Genes: Galt (MESCAY_R13238, A0A7L0PIW4)
  alpha-D-galactose 1-phosphate + UDP-alpha-D-glucose = alpha-D-glucose 1-phosphate + UDP-alpha-D-galactose [RHEA:13989]
Member: UDP-glucose 4-epimerase (EC 5.1.3.2); UDP-N-acetylglucosamine 4-epimerase (EC 5.1.3.7). Genes: Gale (MESCAY_R01754, A0A7L0PT26)
  UDP-alpha-D-glucose = UDP-alpha-D-galactose [RHEA:22168]
  UDP-N-acetyl-alpha-D-glucosamine = UDP-N-acetyl-alpha-D-galactosamine [RHEA:20517]

Pathway: galactose metabolism (carbohydrate metabolism) in Mesembrinibis cayennensis.
